Pathway: Protein export - Bombyx mori (domestic silkworm)
KEGG pathway bmor03060
Organism: Bombyx mori (domestic silkworm) (Eukaryotes > Animals > Insects > Lepidoptera)
Projected from a reference pathway through KEGG orthologs, so not all of it need apply to this organism.
Class: Genetic Information Processing > Folding, sorting and degradation

[Genes]
* OXA1L (101746206): mitochondrial inner membrane protein OXA1L [K03217]
* Srp54k (778481): putative signal recognition particle 54 kDa protein [K03106; EC 3.6.5.4]
* Sec61alpha (733068): transport protein Sec61 alpha subunit [K10956]
* Sec61beta (733070): transport protein Sec61 beta subunit [K09481]
* 733141: transport protein Sec61 gamma subunit [K07342]
* Trp1 (101746557): translocation protein SEC62 isoform X2 [K12275]
* Sec63 (101738661): uncharacterized protein LOC101738661 [K09540]
* Hsc70-3 (692373): heat shock 70 kD protein cognate precursor [K09490; EC 5.6.1.10]
* Srp9 (778522): signal recognition particle 9 kDa protein [K03109]
* Srp14 (778480): signal recognition particle 14 kDa protein-like protein [K03104]
* Srp72 (101746382): signal recognition particle subunit SRP72 [K03108]
* Srp68 (778482): putative signal recognition particle 68 kDa protein [K03107]
* Srp19 (732924): signal recognition particle 19 kDa protein [K03105]
* SrpRalpha (778512): signal recognition particle receptor alpha subunit [K13431]
* SrpRbeta (778523): signal recognition particle receptor beta subunit [K12272]
* 101735717: ATPase ASNA1 homolog [K01551; EC 7.3.2.7, 7.3.-.-]
* 101736319: Golgi to ER traffic protein 4 homolog [K23387]
* 101743019: ubiquitin-like protein 4A [K23388]
* 101738134: uncharacterized protein LOC101738134 isoform X4 [K23390]
* 101737064: small glutamine-rich tetratricopeptide repeat-containing protein alpha [K16365]
* 101739305: guided entry of tail-anchored proteins factor 1 [K22384]
* 692928: uncharacterized protein LOC692928 [K27164]
* Spase12 (101738101): signal peptidase complex subunit 1 [K12946; EC 3.4.-.-]
* Spase25 (692906): signal peptidase complex subunit 2 [K12947; EC 3.4.-.-]
* Spase22-23 (778464): signal peptidase complex subunit 3 [K12948; EC 3.4.-.-]
* twr (692977): signal peptidase 18 kDa subunit [K13280; EC 3.4.21.89]
* 101740643: mitochondrial inner membrane protease subunit 1 [K09647; EC 3.4.21.-]
* 101735426: mitochondrial inner membrane protease subunit 2 [K09648; EC 3.4.21.-]
